# RNA biosynthesis > RNA polymerase II-dependent transcription > transcription elongation > PAF1C transcription initiation and elongation complex > component VIP6/CTR9

Organism: Spirodela polyrhiza
Source: MapMan bin assignment (MapMan store resource 545)

Genes assigned to this bin (1):
- spipo2g0066300

Identifier: 15.3.5.1.4
Parent bin: RNA biosynthesis > RNA polymerase II-dependent transcription > transcription elongation > PAF1C transcription initiation and elongation complex
